Methionine Metabolism in Lactobacillus coryniformis subsp coryniformis KCTC 3167 DSM 20001
Subsystem of EMBL GEMs Lactobacillus coryniformis subsp coryniformis KCTC 3167 DSM 20001, a genome-scale metabolic model of Lactobacillus coryniformis subsp coryniformis KCTC 3167 DSM 20001. It holds 22 reactions and 13 genes.
The model file names no subsystems; reactions are grouped by the subsystem or pathway that their identifiers have in BiGG, VMH, KEGG or MetaCyc, so a group may be only a fragment of its pathway.

reaction | equation | compartment | EC | gene rule | PMID
Homoserine O trans acetylase | Acetyl-CoA + L-Homoserine <-> Coenzyme A + O Acetyl L homoserine | cytosol | 2.3.1.31 | WP_010010637.1 or WP_010011686.1 | -
O acetylhomoserine  thiol  lyase | Hydrogen sulfide + O Acetyl L homoserine -> Acetate + H+ + L-Homocysteine | cytosol | 2.5.1.49 | WP_010009158.1 or WP_010011686.1 or WP_010011695.1 | -
Homocysteine S-methyltransferase | S-Adenosyl-L-methionine + L-Homocysteine -> S-Adenosyl-L-homocysteine + H+ + L-Methionine | cytosol | 2.1.1.10 | WP_010009175.1 | -
S-adenosylhomocysteine nucleosidase | S-Adenosyl-L-homocysteine + H2O -> Adenine + S-Ribosyl-L-homocysteine | cytosol | 3.2.2.9 | WP_003677504.1 | -
S-ribosylhomocysteine cleavage enzyme | S-Ribosyl-L-homocysteine -> 4,5-dihydroxy-2,3-pentanedione + L-Homocysteine | cytosol | 4.4.1.21 | WP_003678610.1 | -
4,5-dihydroxy-2,3-pentanedione cyclization (spontaneous) | 4,5-dihydroxy-2,3-pentanedione -> H2O + 4-hydroxy-5-methyl-3(2H)-furanone | cytosol | - | none (spontaneous) | -
Homocysteine Methyltransferase | L-Homocysteine + S-Methyl-L-methionine -> H+ + 2 L-Methionine | cytosol | 2.1.1.10 | WP_010009175.1 | -
Methionine adenosyltransferase | ATP + H2O + L-Methionine -> S-Adenosyl-L-methionine + Phosphate + Diphosphate | cytosol | 2.5.1.6 | WP_003680443.1 | -
Cytosine 5 methyltransferase | S-Adenosyl-L-methionine + Cytosine <-> S-Adenosyl-L-homocysteine + H+ + 5-Methylcytosine | cytosol | 2.1.1.37 | - | -
Methionine g lyase | H2O + L-Methionine -> 2-Oxobutanoate + Ammonium + Methanethiol | cytosol | 4.4.1.11 | WP_010011054.1 | -
Methionine oxidation (spontaneous) | Hydrogen peroxide + L-Methionine -> H2O + L-Methionine Sulfoxide | cytosol | - | none (spontaneous) | -
L-methionine-S-oxide reductase | L-Methionine Sulfoxide + Reduced thioredoxin -> H2O + L-Methionine + Oxidized thioredoxin | cytosol | 1.8.4.14 | WP_010010152.1 | -
Methionine oxidation 2 (spontaneous) | Hydrogen peroxide + L-Methionine -> H2O + L-methionine-R-sulfoxide | cytosol | - | none (spontaneous) | -
L-methionine-R-sulfoxide reductase | L-methionine-R-sulfoxide + Reduced thioredoxin -> H2O + L-Methionine + Oxidized thioredoxin | cytosol | 1.8.4.14 | WP_010010152.1 | -
Methionine synthase | 5-Methyltetrahydrofolate + L-Homocysteine -> H+ + L-Methionine + 5,6,7,8-Tetrahydrofolate | cytosol | 2.1.1.13 | WP_010011441.1 | -
Metb1 | L-Cysteine + O Acetyl L homoserine -> Acetate + L-Cystathionine + H+ | cytosol | 2.5.1.48 | WP_010011695.1 | -
Cystathionine b-lyase | L-Cystathionine + H2O -> L-Homocysteine + Ammonium + Pyruvate | cytosol | 4.4.1.8 | WP_010008916.1 or WP_010009158.1 | -
Homoserine O-succinyltransferase | L-Homoserine + Succinyl-CoA -> Coenzyme A + O-Succinyl-L-homoserine | cytosol | 2.3.1.46 | WP_010010637.1 | -
O-succinylhomoserine lyase (L-cysteine) | L-Cysteine + O-Succinyl-L-homoserine -> L-Cystathionine + H+ + Succinate | cytosol | 2.5.1.48 | WP_010009158.1 or WP_010011695.1 | -
O succinylhomoserine lyase  H2S | Hydrogen sulfide + O-Succinyl-L-homoserine -> L-Homocysteine + Succinate | cytosol | 2.5.1.-, 2.5.1.48 | WP_010008911.1 | -
O-succinylhomoserine lyase (H2S) | Hydrogen sulfide + O-Succinyl-L-homoserine -> H+ + L-Homocysteine + Succinate | cytosol | 2.5.1.48 | WP_010011686.1 or WP_010011695.1 | -
O succinylhomoserine lyase  elimination   reversible | H2O + O-Succinyl-L-homoserine -> 2-Oxobutanoate + H+ + Ammonium + Succinate | cytosol | 4.2.99.9 | WP_010008911.1 or WP_010011695.1 | -

Genes: WP_003677504.1, WP_010009158.1, WP_010011686.1, WP_010011695.1, WP_010008916.1, WP_010009175.1, WP_010010637.1, WP_003680443.1, WP_010011054.1, WP_010011441.1, WP_010010152.1, WP_003678610.1, WP_010008911.1